EMBL GEMs Streptomyces avermitilis MA 4680 NBRC 14893: Alanine and Aspartate Metabolism
Organism: Streptomyces avermitilis MA 4680 NBRC 14893
6 reactions and 11 genes.
The model file names no subsystems; reactions are grouped by the subsystem or pathway that their identifiers have in BiGG, VMH, KEGG or MetaCyc, so a group may be only a fragment of its pathway.

- L-Alanine <-> D-Alanine in the cytosol. Alanine racemase (EC 5.1.1.1), encoded by WP_010986373.1.
- 2-Oxoglutarate + L-Alanine <-> L-Glutamate + Pyruvate in the cytosol. L-alanine transaminase (EC 2.6.1.2), encoded by WP_010983448.1 or WP_078234938.1.
- 2-Oxoglutarate + L-Aspartate <-> L-Glutamate + Oxaloacetate in the cytosol. Aspartate transaminase (EC 2.6.1.1), encoded by WP_010982418.1 or WP_010983448.1 or WP_010984590.1 or WP_010985658.1 or WP_010986326.1 or WP_010988326.1 or WP_037646967.1.
- L-Alanine + Oxaloacetate <-> L-Aspartate + Pyruvate in the cytosol. E L-alanine-alpha-keto acid aminotransferase (EC 2.6.1.12), encoded by WP_037646967.1.
- L-Aspartate + H2O + O2 -> Hydrogen peroxide + Ammonium + Oxaloacetate in the cytosol. L-aspartate oxidase (EC 1.4.3.2), encoded by WP_037649245.1.
- L-Aspartate -> Fumarate + Ammonium in the cytosol. L-aspartase (EC 4.3.1.1), encoded by WP_010982753.1.